Toxoplasmosis - Tupaia chinensis (Chinese tree shrew)
KEGG pathway tup05145
Organism: Tupaia chinensis (Chinese tree shrew) (Eukaryotes > Animals > Mammals > Scandentia)
The steps and any description are KEGG's general ones. This genome's genes are matched to them by orthology.
Class: Human Diseases > Infectious disease: parasitic

Interactions and regulation (reference wiring, genes placed by orthology)
IFNG binds IFNGR1/IFNGR2.
IFNGR1/IFNGR2 binds JAK1/JAK2.
JAK1/JAK2 activates STAT1 by phosphorylation.
STAT1 activates CIITA.
STAT1 induces expression of NOS2.
CIITA induces expression of 102467860 [MHC2] group (102467860 [MHC2], 102469865 [MHC2], 102470813 [MHC2], 102471268 [MHC2], 102472115 [MHC2], 102472997 [MHC2], 102477711 [MHC2], Tube-DRB, 102480238 [MHC2], 102480676 [MHC2], 102482073 [MHC2], 102482486 [MHC2], 102485720 [MHC2], 102486164 [MHC2], 102486572 [MHC2], 102493443 [MHC2], 102493748 [MHC2], 102495272 [MHC2], 102496148 [MHC2], 102498495 [MHC2], 102501696 [MHC2], 102503204 [MHC2]).
LY96 binds TLR4.
TLR4 activates MYD88.
MYD88 activates IRAK1/IRAK4.
IRAK1/IRAK4 activates TRAF6.
TRAF6 activates the complex of TAB1/TAB2 + MAP3K7.
102471964 [TLR11] activates MYD88.
SOCS1 inhibits JAK1/JAK2 by binding.
LAMC1 group (LAMC1, LAMB1, LAMA2, LAMA1, LAMA5, LAMA3, LAMB2, LAMB3, LAMB4, LAMC2, LAMC3) binds ITGA6/ITGB1.
HSPA1L group (HSPA1L, HSPA1A, HSPA8, HSPA6, 102492021 [HSPA1_6_8], 102499912 [HSPA1_6_8]) binds TLR2.
TLR2 activates MYD88.
MAP3K7 activates MAP2K3/MAP2K6 and CHUK/IKBKB/IKBKG by phosphorylation.
MAP3K7 indirectly activates MAPK8/MAPK10/MAPK9 and MAPK3/MAPK1 by phosphorylation.
MAP2K3/MAP2K6 activates MAPK13 group (MAPK13, MAPK11, MAPK14, MAPK12) by phosphorylation.
CHUK/IKBKB/IKBKG phosphorylates NFKBIA/NFKBIB.
NFKBIA/NFKBIB dissociates from NFKB1/RELA.
NFKB1/RELA induces expression of NOS2, IL12A/IL12B, TNF, BCL2/BCL2L1 and BIRC2 group (BIRC2, BIRC3, XIAP, BIRC7).
BIRC2 group inhibits CASP9 and CASP3/102487119 [CASP3].
CASP9 activates CASP3/102487119 [CASP3].
TNF binds TNFRSF1A.
TNFRSF1A indirectly activates CASP8.
CASP8 activates CASP3/102487119 [CASP3].
CD40LG binds CD40.
CD40 indirectly induces expression of IL12A/IL12B.
GNAI2 group (GNAI2, GNAI3, GNAI1, GNAO1) indirectly activates PIK3CG/PIK3R5/PIK3R6.
PIK3CG/PIK3R5/PIK3R6 activates PDPK1 via Phosphatidylinositol-3,4,5-trisphosphate.
PDPK1 activates AKT2/AKT3/AKT1 by phosphorylation.
AKT2/AKT3/AKT1 inhibits BAD by phosphorylation.
102468854 [CYC] group (102468854 [CYC], 102479545 [CYC], 102492983 [CYC], 102496191 [CYC], 102503296 [CYC], 102503343 [CYC], 106733204 [CYC], 106734104 [CYC], 106734874 [CYC], 106735223 [CYC], 106735631 [CYC], 106735729 [CYC], 106735920 [CYC]) activates CASP9.
PPIF/102490036 [PPIF] activates CCR5.
CCR5 activates GNAI2 group.
GNAI2 group indirectly induces expression of IL12A/IL12B.
ALOX5 is linked to Lipoxin A4 (relation type not given).
IL10 binds IL10RA/IL10RB.
IL10RA/IL10RB binds JAK1/TYK2.
JAK1/TYK2 activates STAT3 by phosphorylation.
STAT3 indirectly represses expression of IL12A/IL12B.

Genes
ALOX5 (102480526): arachidonate 5-lipoxygenase [K00461; EC 1.13.11.34]
BAD (102498069): BCL2 associated agonist of cell death [K02158]
BCL2 (102474592): BCL2, apoptosis regulator [K02161]
CASP3 (102472926): caspase 3 [K02187; EC 3.4.22.56]
102487119: caspase-3-like [K02187; EC 3.4.22.56]
NFKB1 (102487413): nuclear factor kappa B subunit 1 [K02580]
NFKBIB (102496652): NFKB inhibitor beta [K02581]
TNF (102497973): tumor necrosis factor [K03156]
TNFRSF1A (102493692): TNF receptor superfamily member 1A [K03158]
CD40 (102489413): CD40 molecule [K03160]
CD40LG (102488619): CD40 ligand [K03161]
TRAF6 (102482652): TNF receptor associated factor 6 [K03175; EC 2.3.2.27]
HSPA1L (102477173): heat shock protein family A (Hsp70) member 1 like [K03283]
HSPA1A (102477588): heat shock protein family A (Hsp70) member 1A [K03283]
HSPA8 (102488085): heat shock protein family A (Hsp70) member 8 [K03283]
102492021: heat shock cognate 71 kDa protein-like [K03283]
HSPA6 (102498690): heat shock protein family A (Hsp70) member 6 [K03283]
102499912: heat shock cognate 71 kDa protein-like [K03283]
CCR5 (102499203): C-C chemokine receptor type 5 [K04180]
MAPK3 (102483057): mitogen-activated protein kinase 3 [K04371; EC 2.7.11.24]
MAPK1 (102496453): mitogen-activated protein kinase 1 [K04371; EC 2.7.11.24]
CASP8 (102498355): caspase 8 [K04398; EC 3.4.22.61]
CASP9 (102470940): caspase 9 [K04399; EC 3.4.22.62]
TAB1 (102479566): TGF-beta activated kinase 1 (MAP3K7) binding protein 1 [K04403]
TAB2 (102478674): TGF-beta-activated kinase 1 and MAP3K7-binding protein 2 [K04404]
MAP3K7 (102477331): mitogen-activated protein kinase kinase kinase 7 [K04427; EC 2.7.11.25]
MAP2K3 (102499419): mitogen-activated protein kinase kinase 3 [K04432; EC 2.7.12.2]
MAP2K6 (102482054): mitogen-activated protein kinase kinase 6 [K04433; EC 2.7.12.2]
MAPK8 (102472233): mitogen-activated protein kinase 8 [K04440; EC 2.7.11.24]
MAPK10 (102475730): mitogen-activated protein kinase 10 [K04440; EC 2.7.11.24]
MAPK9 (102497095): mitogen-activated protein kinase 9 [K04440; EC 2.7.11.24]
MAPK13 (102481241): mitogen-activated protein kinase 13 [K04441; EC 2.7.11.24]
MAPK11 (102487603): mitogen-activated protein kinase 11 [K04441; EC 2.7.11.24]
MAPK14 (102495693): mitogen-activated protein kinase 14 [K04441; EC 2.7.11.24]
MAPK12 (102501733): mitogen-activated protein kinase 12 [K04441; EC 2.7.11.24]
JAK2 (102502106): Janus kinase 2 [K04447; EC 2.7.10.2]
AKT2 (102472172): AKT serine/threonine kinase 2 [K04456; EC 2.7.11.1]
AKT3 (102474297): AKT serine/threonine kinase 3 [K04456; EC 2.7.11.1]
AKT1 (102492771): AKT serine/threonine kinase 1 [K04456; EC 2.7.11.1]
CHUK (102501308): conserved helix-loop-helix ubiquitous kinase [K04467; EC 2.7.11.10]
GNAO1 (102483059): G protein subunit alpha o1 [K04534]
BCL2L1 (102486626): BCL2 like 1 [K04570]
GNAI2 (102475420): G protein subunit alpha i2 [K04630]
GNAI3 (102476737): G protein subunit alpha i3 [K04630]
GNAI1 (102479323): G protein subunit alpha i1 [K04630]
IFNG (102470542): interferon gamma [K04687]
STAT3 (102492738): signal transducer and activator of transcription 3 [K04692]
SOCS1 (102495553): suppressor of cytokine signaling 1 [K04694]
XIAP (102500839): X-linked inhibitor of apoptosis [K04725; EC 2.3.2.27]
MYD88 (102499350): myeloid differentiation primary response 88 [K04729]
IRAK1 (102473549): interleukin 1 receptor associated kinase 1 [K04730; EC 2.7.11.1]
IRAK4 (102490347): interleukin 1 receptor associated kinase 4 [K04733; EC 2.7.11.1]
NFKBIA (102494635): NFKB inhibitor alpha [K04734]
RELA (102490451): RELA proto-oncogene, NF-kB subunit [K04735]
IFNGR1 (102475588): interferon gamma receptor 1 [K05132]
IFNGR2 (102481577): interferon gamma receptor 2 [K05133]
IL10RA (102502932): interleukin 10 receptor subunit alpha [K05134]
IL10RB (102478893): interleukin 10 receptor subunit beta [K05135]
LY96 (102496590): lymphocyte antigen 96 [K05400]
IL12A (102493627): interleukin 12A [K05406]
IL12B (102499876): interleukin 12B [K05425]
IL10 (102484682): interleukin 10 [K05443]
LAMC1 (102490693): laminin subunit gamma 1 [K05635]
LAMB1 (102469659): laminin subunit beta 1 [K05636]
LAMA2 (102481486): laminin subunit alpha 2 [K05637]
LAMA1 (102488646): laminin subunit alpha 1 [K05637]
ITGB1 (102489284): integrin subunit beta 1 [K05719]
LAMA5 (102471895): laminin subunit alpha 5 [K06240]
LAMA3 (102496463): laminin subunit alpha 3 [K06240]
LAMB2 (102484646): laminin subunit beta 2 [K06243]
LAMB3 (102500921): laminin subunit beta 3 [K06244]
LAMB4 (102469239): laminin subunit beta 4 [K06245]
LAMC2 (102480923): laminin subunit gamma 2 [K06246]
LAMC3 (102470123): laminin subunit gamma 3 [K06247]
PDPK1 (102497633): 3-phosphoinositide dependent protein kinase 1 [K06276; EC 2.7.11.1]
ITGA6 (102500081): integrin subunit alpha 6 [K06485]
102467860: MHC class II antigen [K06752]
102469865: MHC class II antigen [K06752]
102470813: MHC class II antigen [K06752]
102471268: MHC class II antigen [K06752]
102472115: MHC class II antigen [K06752]
102472997: MHC class II antigen [K06752]
102477711: MHC class II antigen [K06752]
Tube-DRB (102479840): H-2 class II histocompatibility antigen, E-S beta chain-like [K06752]
102480238: MHC class II antigen [K06752]
102480676: MHC class II antigen [K06752]
102482073: MHC class II antigen [K06752]
102482486: MHC class II antigen [K06752]
102485720: MHC class II antigen [K06752]
102486164: MHC class II antigen [K06752]
102486572: MHC class II antigen [K06752]
102493443: MHC class II antigen [K06752]
102493748: MHC class II antigen [K06752]
102495272: MHC class II antigen [K06752]
102496148: MHC class II antigen [K06752]
102498495: MHC class II antigen [K06752]
102501696: MHC class II antigen [K06752]
102503204: MHC class II antigen [K06752]
IKBKB (102467954): inhibitor of nuclear factor kappa B kinase subunit beta [K07209; EC 2.7.11.10]
IKBKG (102476758): inhibitor of nuclear factor kappa B kinase subunit gamma [K07210]
CIITA (102493490): class II major histocompatibility complex transactivator [K08060; EC 2.7.11.1]
102468854: cytochrome c [K08738]
102479545: cytochrome c [K08738]
102492983: cytochrome c [K08738]
102496191: cytochrome c [K08738]
102503296: cytochrome c [K08738]
102503343: cytochrome c [K08738]
106733204: cytochrome c [K08738]
106734104: cytochrome c [K08738]
106734874: cytochrome c [K08738]
106735223: cytochrome c [K08738]
106735631: cytochrome c [K08738]
106735729: cytochrome c [K08738]
106735920: cytochrome c [K08738]
PPIF (102479053): peptidylprolyl isomerase F [K09565; EC 5.2.1.8]
102490036: peptidyl-prolyl cis-trans isomerase F, mitochondrial-like [K09565; EC 5.2.1.8]
TLR2 (102482498): toll like receptor 2 [K10159]
TLR4 (102501464): toll like receptor 4 [K10160]
JAK1 (102471806): Janus kinase 1 [K11217; EC 2.7.10.2]
TYK2 (102493753): tyrosine kinase 2 [K11219; EC 2.7.10.2]
STAT1 (102476590): signal transducer and activator of transcription 1 [K11220]
LDLR (102484417): low density lipoprotein receptor [K12473]
NOS2 (102471872): nitric oxide synthase 2 [K13241; EC 1.14.13.39]
TGFB1 (102488524): transforming growth factor beta 1 [K13375]
TGFB2 (102500482): transforming growth factor beta 2 [K13376]
TGFB3 (102497029): transforming growth factor beta 3 [K13377]
102471964: toll-like receptor 11 [K14142]
BIRC2 (102493795): baculoviral IAP repeat containing 2 [K16060]
BIRC3 (102494213): baculoviral IAP repeat containing 3 [K16060]
BIRC7 (102479717): baculoviral IAP repeat containing 7 [K16061]
PIK3CG (102472442): phosphatidylinositol-4,5-bisphosphate 3-kinase catalytic subunit gamma [K21289; EC 2.7.1.153]
PIK3R5 (102470324): phosphoinositide-3-kinase regulatory subunit 5 [K21290]
PIK3R6 (102485065): phosphoinositide-3-kinase regulatory subunit 6 [K21290]
